Methylamine degradation in Brachybacterium vulturis

Class: One-carbon metabolism. Proteins placed by automatic annotation (unreviewed entries).

Other members. Genes: CFK38_01395 (A0A291GJF2)
